A KEGG organism pathway
Organism: Sphingomonas degradans CJ20
Genes are placed on KEGG's reference pathway by orthology. The organism may not use every step.
Only part of this genome's gene assignments is listed here.

Reactions
  Orotate + 5-Phospho-alpha-D-ribose 1-diphosphate <=> Orotidine 5'-phosphate. Orotidine 5'-phosphate + Diphosphate <=> Orotate + 5-Phospho-alpha-D-ribose 1-diphosphate (R01870, EC 2.4.2.10). Catalysed by orotate phosphoribosyltransferase: pyrE (ACG3SL_16760).
  dTTP => dTMP. dTTP + H2O <=> dTMP + Diphosphate (R11323, EC 3.6.1.9). Catalysed by nucleoside triphosphate diphosphatase: mazG (ACG3SL_07505).
  UTP => UMP. UTP + H2O <=> UMP + Diphosphate (R00662, EC 3.6.1.9). Catalysed by nucleoside triphosphate diphosphatase: mazG.
  CTP => CMP. CTP + H2O <=> CMP + Diphosphate (R00515, EC 3.6.1.9). Catalysed by nucleoside triphosphate diphosphatase: mazG.
  dCTP => dUTP. dCTP + H2O <=> dUTP + Ammonia (R02325, EC 3.5.4.13). Catalysed by dCTP deaminase: dcd (ACG3SL_09585).

The pathway described above: Pyrimidine metabolism - Sphingomonas degradans CJ20
KEGG pathway sder00240
Class: Metabolism > Nucleotide metabolism
